7,8-dihydroneopterin triphosphate biosynthesis in Gluconobacter morbifer G707

Class: Cofactor biosynthesis. Proteins placed by automatic annotation (unreviewed entries).

Sub-pathway: 7,8-dihydroneopterin triphosphate from GTP
Step 1 of 1: GTP cyclohydrolase I (EC 3.5.4.16). Genes: folE (GMO_02590, G6XFJ4)
  GTP + H2O = 7,8-dihydroneopterin 3'-triphosphate + formate + H(+) [RHEA:17473]
